Arginine and proline metabolism in Phaeodactylum tricornutum (strain CCAP 1055/1)
Subsystem of Path2Models BMID000000140419, a genome-scale metabolic model of Phaeodactylum tricornutum (strain CCAP 1055/1). It holds 39 reactions and 35 genes.
The model assigns no subsystems; reactions are grouped by the KEGG pathway of their KEGG reaction, so a group may be only a fragment of its pathway. Arrows are two-way because the pipeline did not curate directions.

reaction | equation | compartment | EC | gene rule | PMID
2-(Nomega-L-arginino)succinate arginine-lyase (fumarate-forming) | L-argininium(1+) + fumarate(2-) ⇌ (N(omega)-L-arginino)succinate(1-) | intracellular | 4.3.2.1 | PHATRDRAFT_34526 | -
L-Citrulline:L-aspartate ligase (AMP-forming) | H(+) + diphosphate(3-) + AMP + (N(omega)-L-arginino)succinate(1-) ⇌ L-citrulline zwitterion + ATP + L-aspartate(1-) | intracellular | 6.3.4.5 | PHATR_21116 | -
Carbamoyl-phosphate:L-ornithine carbamoyltransferase | H(+) + L-citrulline zwitterion + phosphate ⇌ L-ornithinium(1+) + carbamoyl phosphate(2-) | intracellular | 2.1.3.3 | PHATRDRAFT_30514 | -
L-Arginine amidinohydrolase | H2O + L-argininium(1+) ⇌ L-ornithinium(1+) + urea | intracellular | 3.5.3.1 | PHATRDRAFT_38509 | -
N2-Acetyl-L-ornithine amidohydrolase | H2O + N(2)-acetyl-L-ornithine zwitterion ⇌ L-ornithinium(1+) + acetate | intracellular | 3.5.1.14, 3.5.1.16 | PHATRDRAFT_15083 | -
L-Ornithine:2-oxo-acid aminotransferase | L-ornithinium(1+) + 2-oxoglutarate ⇌ L-glutamic 5-semialdehyde zwitterion + L-glutamate | intracellular | 2.6.1.13 | OAT [PHATRDRAFT_27726] | -
L-Glutamate 5-semialdehyde:NAD+ oxidoreductase | H2O + L-glutamic 5-semialdehyde zwitterion + NAD(+) ⇌ 2 H(+) + NADH(2-) + L-glutamate | intracellular | 1.5.1.12 | PHATRDRAFT_31906 | -
L-glutamate:NAD+ oxidoreductase (deaminating) | H2O + NAD(+) + L-glutamate ⇌ H(+) + NADH(2-) + NH4(+) + 2-oxoglutarate | intracellular | 1.4.1.2, 1.4.1.3, 1.4.1.4 | PHATRDRAFT_45239 or GltD [PHATRDRAFT_20342] or AAT_2 [PHATRDRAFT_23871] or GltX [PHATRDRAFT_51214] | -
L-Proline,2-oxoglutarate:oxygen oxidoreductase (4-hydroxylating) | CO(2) + succinate(2-) + trans-4-hydroxy-L-proline zwitterion ⇌ L-proline + 2-oxoglutarate + dioxygen | intracellular | 1.14.11.-, 1.14.11.2, 1.14.11.29 | PHATRDRAFT_13557 or PHATRDRAFT_38694 or PHATRDRAFT_48891 or PHATRDRAFT_4950 or PHATRDRAFT_5156 or PHATRDRAFT_55162 or PHATR_10655 | -
L-erythro-4-hydroxyglutamate:2-oxoglutarate aminotransferase | 2-oxoglutarate + 4-hydroxy-L-glutamate(1-) ⇌ L-glutamate + D-4-hydroxy-2-oxoglutarate | intracellular | 2.6.1.1, 2.6.1.23 | AAT_1 [PHATRDRAFT_23059] or AAT_2 [PHATRDRAFT_23871] | -
D-Aspartate:2-oxoglutarate aminotransferase | 4-hydroxy-L-glutamate(1-) + oxaloacetate ⇌ D-4-hydroxy-2-oxoglutarate + D-aspartate(1-) | intracellular | 2.6.1.21 | AAT_1 [PHATRDRAFT_23059] or AAT_2 [PHATRDRAFT_23871] | -
L-Glutamate:ammonia ligase (ADP-forming) | H(+) + L-glutamine zwitterion + ADP + phosphate ⇌ NH4(+) + ATP + L-glutamate | intracellular | 6.3.1.2 | GLNA [PHATRDRAFT_22357] or PHATRDRAFT_51092 | -
(S)-1-pyrroline-5-carboxylate:NAD+ oxidoreductase | 2 H2O + (S)-1-pyrroline-5-carboxylate + NAD(+) ⇌ H(+) + NADH(2-) + L-glutamate | intracellular | 1.5.1.-, 1.5.1.12 | PHATRDRAFT_31906 | -
(S)-1-pyrroline-5-carboxylate:NADP+ oxidoreductase | 2 H2O + (S)-1-pyrroline-5-carboxylate + NADP(+) ⇌ H(+) + NADPH + L-glutamate | intracellular | 1.5.1.12 | PHATRDRAFT_31906 | -
acetyl-CoA:L-glutamate N-acetyltransferase | H(+) + CoA + N-acetyl-L-glutamate(2-) ⇌ acetyl-CoA(4-) + L-glutamate | intracellular | 2.1.4.1, 2.3.1.1 | PHATRDRAFT_10902 | -
ATP:L-glutamate 5-phosphotransferase | ATP + L-glutamate ⇌ L-gamma-glutamyl phosphate(2-) + ADP | intracellular | 2.7.2.11 | PHATRDRAFT_18027 or P5CS [PHATRDRAFT_55086] | -
L-glutamate-5-semialdehyde:NADP+ 5-oxidoreductase (phosphorylating) | H(+) + L-gamma-glutamyl phosphate(2-) + NADPH ⇌ L-glutamic 5-semialdehyde zwitterion + NADP(+) + phosphate | intracellular | 1.2.1.41 | PHATRDRAFT_18027 or P5CS [PHATRDRAFT_55086] | -
N-acetyl-L-glutamate-5-semialdehyde:NADP+ 5-oxidoreductase (phosphrylating) | H(+) + N-acetyl-L-gamma-glutamyl phosphate(3-) + NADPH ⇌ 2-acetamido-5-oxopentanoate + NADP(+) + phosphate | intracellular | 1.2.1.38 | PHATR_36913 | -
L-Proline:NADP+ 5-oxidoreductase | 2 H(+) + (S)-1-pyrroline-5-carboxylate + NADPH ⇌ L-proline + NADP(+) | intracellular | 1.5.1.2 | PHATRDRAFT_25379 or PHATR_1155 | -
trans-4-Hydroxy-L-proline:NADP+ 5-oxidoreductase | H(+) + H(+) + NADPH + 1-pyrroline-3-hydroxy-5-carboxylate ⇌ NADP(+) + trans-4-hydroxy-L-proline zwitterion | intracellular | 1.5.1.12, 1.5.1.2 | PHATRDRAFT_25379 | -
trans-4-Hydroxy-L-proline:NAD+ 5-oxidoreductase | H(+) + H(+) + NADH(2-) + 1-pyrroline-3-hydroxy-5-carboxylate ⇌ NAD(+) + trans-4-hydroxy-L-proline zwitterion | intracellular | 1.5.1.12, 1.5.1.2 | PHATRDRAFT_25379 | -
trans-4-Hydroxy-L-proline:(acceptor) oxidoreductase | H(+) + FADH2 + 1-pyrroline-3-hydroxy-5-carboxylate ⇌ trans-4-hydroxy-L-proline zwitterion + FAD | intracellular | 1.5.-.-, 1.5.1.12, 1.5.99.8 | PHATRDRAFT_25379 | -
L-Proline:NAD+ 5-oxidoreductase | H(+) + H(+) + NADH(2-) + (S)-1-pyrroline-5-carboxylate ⇌ L-proline + NAD(+) | intracellular | 1.5.1.2, 1.5.99.8 | PHATRDRAFT_25379 or PHATR_1155 | -
L-1-Pyrroline-3-hydroxy-5-carboxylate:NAD+ oxidoreductase | 2 H2O + NAD(+) + 1-pyrroline-3-hydroxy-5-carboxylate ⇌ H(+) + NADH(2-) + 4-hydroxy-L-glutamate(1-) | intracellular | 1.5.1.-, 1.5.1.12 | PHATRDRAFT_31906 | -
L-1-Pyrroline-3-hydroxy-5-carboxylate:NADP+ oxidoreductase | 2 H2O + NADP(+) + 1-pyrroline-3-hydroxy-5-carboxylate ⇌ H(+) + 4-hydroxy-L-glutamate(1-) + NADPH | intracellular | 1.5.1.12 | PHATRDRAFT_31906 | -
L-erythro-4-Hydroxyglutamate:NAD+ oxidoreductase | H2O + L-4-hydroxyglutamate semialdehyde + NAD(+) ⇌ 2 H(+) + NADH(2-) + 4-hydroxy-L-glutamate(1-) | intracellular | 1.5.1.12, 1.5.99.8 | PHATRDRAFT_31906 or PHATR_1155 | -
L-proline:(acceptor) oxidoreductase | H(+) + AH2 + (S)-1-pyrroline-5-carboxylate ⇌ L-proline + an oxidized electron acceptor | intracellular | 1.5.99.8 | PHATR_1155 or PHATRDRAFT_25379 | -
L-ornithine ammonia-lyase (cyclizing; L-proline-forming) | L-ornithinium(1+) ⇌ L-proline + NH4(+) | intracellular | 4.3.1.12 | PHATRDRAFT_35643 | -
Urea amidohydrolase | 2 H(+) + urea + H2O ⇌ CO(2) + 2 NH4(+) | intracellular | 3.5.1.5 | PHATRDRAFT_29702 | -
Carbon-dioxide:ammonia ligase (ADP-forming,carbamate-phosphorylating) | 3 H(+) + carbamoyl phosphate(2-) + 2 ADP + phosphate ⇌ CO(2) + NH4(+) + H2O + 2 ATP | intracellular | 6.3.4.16 | PHATRDRAFT_24195 | -
S-adenosyl-L-methionine carboxy-lyase [(5-deoxy-5-adenosyl)(3-aminopropyl)methylsulfonium-forming] | H(+) + S-adenosyl-L-methionine ⇌ CO(2) + S-adenosylmethioninaminium | intracellular | 4.1.1.50 | PHATRDRAFT_3362 | -
S-adenosylmethioninamine:putrescine 3-aminopropyltransferase | H(+) + spermidine(3+) + 5'-S-methyl-5'-thioadenosine ⇌ putrescine + S-adenosylmethioninaminium | intracellular | 2.5.1.16 | PHATRDRAFT_55177 | -
S-adenosylmethioninamine:spermidine 3-aminopropyltransferase | H(+) + 5'-S-methyl-5'-thioadenosine + spermine(4+) ⇌ spermidine(3+) + S-adenosylmethioninaminium | intracellular | 2.5.1.16, 2.5.1.22 | PHATRDRAFT_55177 | -
L-ornithine carboxy-lyase (putrescine-forming) | H(+) + L-ornithinium(1+) ⇌ putrescine + CO(2) | intracellular | 4.1.1.17 | ODC2 [PHATRDRAFT_12642] | -
Agmatine iminohydrolase | H2O + agmatinium(2+) ⇌ N-carbamoylputrescinium(1+) + NH4(+) | intracellular | 3.5.3.12 | PHATRDRAFT_36398 | -
L-Glutamine amidohydrolase | H2O + L-glutamine zwitterion ⇌ NH4(+) + L-glutamate | intracellular | 1.4.1.13, 1.4.7.1, 3.5.1.2, 3.5.1.38, 4.3.3.6, 6.3.5.4, 6.3.5.5 | GLNA [PHATRDRAFT_22357] or PHATRDRAFT_51092 | -
N2-Acetyl-L-ornithine:L-glutamate N-acetyltransferase | L-ornithinium(1+) + N-acetyl-L-glutamate(2-) ⇌ N(2)-acetyl-L-ornithine zwitterion + L-glutamate | intracellular | 2.3.1.35 | PHATRDRAFT_15083 | -
L-Glutamate:NADP+ oxidoreductase (deaminating) | H2O + NADP(+) + L-glutamate ⇌ H(+) + NH4(+) + 2-oxoglutarate + NADPH | intracellular | 1.4.1.13, 1.4.1.2, 1.4.1.3, 1.4.1.4 | GltD [PHATRDRAFT_20342] or AAT_2 [PHATRDRAFT_23871] or PHATRDRAFT_45239 or GltX [PHATRDRAFT_51214] | -
ATP:creatine N-phosphotransferase | H(+) + ADP + N-phosphocreatinate(2-) ⇌ ATP + creatine zwitterion | intracellular | 2.7.3.2 | PHATRDRAFT_11733 | -